S-methyl-5'-thioadenosine degradation I

Organism: Citrus sinensis
Source: SweetorangeCyc enzyme list, placed on PMN pathways by enzyme name (computationally predicted pathway/genome database)

Identifier: PWY-6754
Pathway class: S-methyl-5'-thioadenosine Degradation
Part of: L-methionine salvage cycle I (bacteria and plants); L-methionine salvage cycle II (plants)
Linked pathways: S-methyl-5'-thioadenosine -> spermine biosynthesis -> spermidine biosynthesis I
Evidence in the reference record: experimental
References: PMID 15557090

Summary (from the reference record of this pathway):
General Background S-methyl-5'-thioadenosine (MTA) is a side product in the biosynthesis of several important compounds. An important case is polyamine synthesis, where L-methionine is consumed through the utilization of S-adenosyl-L-methionine (SAM) in a reaction that releases MTA (see the pathway superpathway of polyamine biosynthesis II). MTA is a strong inhibitor of polyamine biosynthesis and transmethylation reactions, and its concentration needs to be tightly regulated. Another example is found in the pathogen Pseudomonas aeruginosa, where MTA is a by product in the synthesis of the autoinducer compounds PAI-1 and PAI-2 (see autoinducer AI-1 biosynthesis). To ensure that the pathways that produce MTA as a byproduct are not blocked, the organism must remove this compound. The most common way of achieving it is through the methionine salvage pathway, in which MTA is recycled through a series of reactions back to AMP and L-methionine. While the methionine salvage pathway is widely conserved, its initial steps, converting MTA to S-methyl-5-thio-α-D-ribose 1-phosphate, differ among microorganisms and plants (such as the bacteria Klebsiella pneumoniae [PMID 8694776] and Bacillus subtilis [PMID 12022921]), protozoans (such as Giardia intestinalis and Plasmodium falciparum [PMID 2854458]) and mammalian cells. The different routes employed by these organisms are described in the different pathways under S-methyl-5'-thioadenosine Degradation. About This Pathway This pathway is found mostly in bacteria and plants. In it MTA is degraded to S-methyl-5-thio-α-D-ribose 1-phosphate (MTRP) in two steps; MTA is initially cleaved to adenine and S-methyl-5-thio-D-ribose (MTR) by 5'-methylthioadenosine nucleosidase, followed by phosphorylation of MTR to MTRP by 5'-methylthioribose kinase.

Reaction steps:
1. S-methyl-5'-thioadenosine + H2O => 5-(methylsulfanyl)-D-ribose + adenine (EC 3.2.2.9, 3.2.2.16; METHYLTHIOADENOSINE-NUCLEOSIDASE-RXN)
   enzyme: 5'-methylthioadenosine nucleosidase, encoded by ORANGE1.1G025413M.G
2. ATP + 5-(methylsulfanyl)-D-ribose => H+ + ADP + S-methyl-5-thio-α-D-ribose 1-phosphate (EC 2.7.1.100; 5-METHYLTHIORIBOSE-KINASE-RXN)
   enzyme: MTR kinase, encoded by ORANGE1.1G043633M.G, ORANGE1.1G048614M.G, ORANGE1.1G045250M.G

Genes (4): ORANGE1.1G025413M.G, ORANGE1.1G043633M.G, ORANGE1.1G048614M.G, ORANGE1.1G045250M.G
